A KEGG organism pathway
Organism: Kwoniella dendrophila (Eukaryotes > Fungi > Basidiomycetes > Tremellomycetes)
The steps and any description are KEGG's general ones. This genome's genes are matched to them by orthology.

## Reaction sequence 1 (genes listed for only part of it)
(1) L-Aspartate => Iminoaspartate. Reaction R00481 or R07410 or R07407. No gene is listed for this step.
(2) Iminoaspartate => Quinolinate. Reaction R04292. No gene is listed for this step.
(3) Quinolinate => Nicotinate D-ribonucleotide. Nicotinate D-ribonucleotide + Diphosphate + CO2 <=> Quinolinate + 5-Phospho-alpha-D-ribose 1-diphosphate (R03348, EC 2.4.2.19). Catalysed by nicotinate-nucleotide pyrophosphorylase (carboxylating): L201_000927 (91091599).
(4) Nicotinate D-ribonucleotide <=> Deamino-NAD+. ATP + Nicotinate D-ribonucleotide <=> Diphosphate + Deamino-NAD+ (R03005, EC 2.7.7.1, 2.7.7.18). Catalysed by nicotinamide mononucleotide adenylyltransferase: L201_006075 (91096745); nicotinamide-nucleotide adenylyltransferase: L201_008023 (91098691).
(5) Deamino-NAD+ => NAD+. ATP + Deamino-NAD+ + L-Glutamine + H2O <=> AMP + Diphosphate + NAD+ + L-Glutamate (R00257, EC 6.3.5.1). Catalysed by NAD+ synthase (glutamine-hydrolysing): L201_000410 (91091082).

## Further reactions
Succinate semialdehyde => Succinate. Succinate semialdehyde + NAD+ + H2O <=> Succinate + NADH + H+ (R00713, EC 1.2.1.16). Catalysed by succinate-semialdehyde dehydrogenase / glutarate-semialdehyde dehydrogenase: L201_001932 (91092604), L201_002112 (91092784).
Succinate semialdehyde => Succinate. Succinate semialdehyde + NADP+ + H2O <=> Succinate + NADPH + H+ (R00714, EC 1.2.1.16, 1.2.1.79). Catalysed by succinate-semialdehyde dehydrogenase / glutarate-semialdehyde dehydrogenase: L201_001932, L201_002112.
Nicotinate D-ribonucleotide <=> Nicotinate. Nicotinate D-ribonucleotide + Diphosphate + ADP + Orthophosphate <=> Nicotinate + 5-Phospho-alpha-D-ribose 1-diphosphate + ATP + H2O + H+ (R01724, EC 6.3.4.21). Catalysed by nicotinate phosphoribosyltransferase: L201_003710 (91094380).
Nicotinate D-ribonucleotide => Nicotinate D-ribonucleoside. Nicotinate D-ribonucleotide + H2O <=> Nicotinate D-ribonucleoside + Orthophosphate (R03346, EC 3.1.3.5). Catalysed by 5'-nucleotidase: L201_006393 (91097062).
Nicotinate D-ribonucleoside => Nicotinate D-ribonucleotide. Nicotinate D-ribonucleotide + ADP <=> Nicotinate D-ribonucleoside + ATP (R03347, EC 2.7.1.173). Catalysed by nicotinamide/nicotinate riboside kinase: L201_006805 (91097474).
Deamino-NAD+ => Nicotinate D-ribonucleotide. Deamino-NAD+ + H2O <=> AMP + Nicotinate D-ribonucleotide (R03004, EC 3.6.1.22). Catalysed by NAD+ diphosphatase: L201_005431 (91096101).
Nicotinamide => Nicotinate. Nicotinamide + H2O <=> Nicotinate + Ammonia (R01268, EC 3.5.1.19). Catalysed by nicotinamidase: L201_007106 (91097775).
NAD+ => Nicotinamide D-ribonucleotide. NAD+ + H2O <=> AMP + Nicotinamide D-ribonucleotide (R00103, EC 3.6.1.22). Catalysed by NAD+ diphosphatase: L201_005431.
Nicotinamide D-ribonucleotide <=> NAD+. ATP + Nicotinamide D-ribonucleotide <=> Diphosphate + NAD+ (R00137, EC 2.7.7.1, 2.7.7.18). Catalysed by nicotinamide mononucleotide adenylyltransferase: L201_006075; nicotinamide-nucleotide adenylyltransferase: L201_008023.
NAD+ => NADP+. ATP + NAD+ <=> ADP + NADP+ (R00104, EC 2.7.1.23). Catalysed by NAD+ kinase: L201_006679 (91097348).
NAD+ => Nicotinamide. NAD+ + Histone N6-acetyl-L-lysine + H2O <=> Nicotinamide + Histone-L-lysine + O-Acetyl-ADP-ribose + H+ (R10633, EC 2.3.1.286). Catalysed by NAD-dependent protein deacetylase SIR2: L201_001598 (91092270), L201_004172 (91094842), L201_006915 (91097584).
NAD+ => Nicotinamide. NAD+ + Protein N6-acetyl-L-lysine + H2O <=> Nicotinamide + Protein lysine + O-Acetyl-ADP-ribose + H+ (R10634, EC 2.3.1.286). Catalysed by NAD-dependent protein deacetylase SIR2: L201_001598, L201_004172, L201_006915.
Nicotinamide D-ribonucleotide => Nicotinamide-beta-riboside. Nicotinamide D-ribonucleotide + H2O <=> Nicotinamide-beta-riboside + Orthophosphate (R02323, EC 3.1.3.5). Catalysed by 5'-nucleotidase: L201_006393.
Nicotinamide-beta-riboside => Nicotinamide D-ribonucleotide. ATP + Nicotinamide-beta-riboside <=> ADP + Nicotinamide D-ribonucleotide (R02324, EC 2.7.1.22). Catalysed by nicotinamide/nicotinate riboside kinase: L201_006805.

The pathway described above: Nicotinate and nicotinamide metabolism - Kwoniella dendrophila
KEGG pathway kep00760
Class: Metabolism > Metabolism of cofactors and vitamins
